EMBL GEMs Ochrovirga pacifica S85: Amino acids and related molecules
Organism: Ochrovirga pacifica S85
6 reactions and 2 genes.
The model file names no subsystems; reactions are grouped by the subsystem or pathway that their identifiers have in BiGG, VMH, KEGG or MetaCyc, so a group may be only a fragment of its pathway.

- L-Glutamine + 5-[(5-phospho-1-deoxyribulos-1-ylamino)methylideneamino]-1-(5-phosphoribosyl)imidazole-4-carboxamide -> 5-Amino-1-(5-Phospho-D-ribosyl)imidazole-4-carboxamide + D-erythro-1-(Imidazol-4-yl)glycerol 3-phosphate + L-Glutamate + 2 H+ in the cytosol. Imidazole glycerol 3 phosphate synthase (EC 2.4.2.-, 4.1.3.-, 4.3.2.), encoded by WP_010134791.1.
- CoA + NAD+ + S Methylmalonate semialdehyde -> CO2 + NADH + Propanoyl-CoA in the cytosol. Methylmalonate semialdehyde dehydrogenase  acylating, no gene assigned.
- H2O + S-Ribosyl-L-homocysteine -> L-Homocysteine + D-Ribose in the cytosol. 5 deoxyribos 5 ylhomocysteinase (EC 4.4.1.21), no gene assigned.
- O-Succinyl-L-homoserine + Methanethiol -> H+ + L-Methionine + Succinate in the cytosol. O succinylhomoserine lyase  methanethiol (EC 4.2.99.9), no gene assigned.
- Hydrogen peroxide + L-Methionine -> H2O + L Methionine S oxide in the cytosol. L methionine S oxide reductase  H2O2, encoded by WP_010135899.1.
- Reduced thioredoxin + L Methionine S oxide -> H2O + L-Methionine + Oxidized thioredoxin in the cytosol. L methionine S oxide reductase  trdrd (EC 1.8.4.13, 1.8.4.14), encoded by WP_010135899.1.